Organism: Adineta steineri. Proteins placed by automatic annotation (unreviewed entries).

Sub-pathway: L-kynurenine from L-tryptophan
Step 1 of 2: tryptophan 2,3-dioxygenase (EC 1.13.11.11). Genes: QVE165_LOCUS4702 (A0A813U5I6), QVE165_LOCUS27888 (A0A814H5J1), QVE165_LOCUS27965 (A0A814Z9E2)
  L-tryptophan + O2 = N-formyl-L-kynurenine [RHEA:24536]

Pathway: L-tryptophan degradation via kynurenine pathway (amino-acid degradation) in Adineta steineri.
